Organism: Chryseotalea WA131a, genome GCA_025370075.1 (Bacteroidota); 7 of 9 orthologous groups of one pathway present.

- FolE, GTP cyclohydrolase I (COG0302; EC 3.5.4.16): KA713_21425 (UXE66956.1, 222 aa)
- NIF3, GTP cyclohydrolase II (COG0327; EC 3.5.4.16): KA713_03170 (UXE67619.1, 367 aa)
- FolB, Dihydroneopterin aldolase (COG1539; EC 4.1.2.25): KA713_18640 (UXE66442.1, 119 aa)
- FolK, 7,8-dihydro-6-hydroxymethylpterin-pyrophosphokinase (COG0801; EC 2.7.6.3): KA713_21740 (UXE67015.1, 161 aa)
- FolP, Dihydropteroate synthase (COG0294; EC 2.5.1.15): KA713_17950 (UXE66313.1, 285 aa)
- FolC, Folylpolyglutamate synthase/Dihydrofolate synthase (COG0285; EC 6.3.2.12;EC 6.3.2.17): KA713_04915 (UXE67936.1, 427 aa)
- FolA, Dihydrofolate reductase (COG0262; EC 1.5.1.3): KA713_19995 (UXE66691.1, 167 aa)
Not found in this genome: FolE2 (COG1469), PhoA (COG1785)

Pathway or system: Folate biosynthesis.
